A KEGG organism pathway
Organism: Chlorobaculum tepidum (Prokaryotes > Bacteria > Chlorobiota > Chlorobaculum)
Genes are placed on KEGG's reference pathway by orthology. The organism may not use every step.

## Reactions
* (R)-Methylmalonyl-CoA <=> Succinyl-CoA (R00833, EC 5.4.99.2). Catalysed by methylmalonyl-CoA mutase, C-terminal domain: CT0799.
* (Z)-But-2-ene-1,2,3-tricarboxylate <=> (2S,3R)-3-Hydroxybutane-1,2,3-tricarboxylate. (2S,3R)-3-Hydroxybutane-1,2,3-tricarboxylate <=> (Z)-But-2-ene-1,2,3-tricarboxylate + H2O (R04425, EC 4.2.1.99). Catalysed by aconitate hydratase 2 / 2-methylisocitrate dehydratase: acn (CT0543).
* Propanoyl-CoA <=> Propionyladenylate. Propionyladenylate + CoA <=> AMP + Propanoyl-CoA (R00926, EC 6.2.1.1). Catalysed by acetyl-CoA synthetase: acs (CT1652).
* Propionyladenylate <=> Propanoate. ATP + Propanoate <=> Diphosphate + Propionyladenylate (R01354, EC 6.2.1.1). Catalysed by acetyl-CoA synthetase: acs.
* Enzyme N6-(dihydrolipoyl)lysine => Enzyme N6-(lipoyl)lysine. Enzyme N6-(dihydrolipoyl)lysine + NAD+ <=> Enzyme N6-(lipoyl)lysine + NADH + H+ (R07618, EC 1.8.1.4). Catalysed by dihydrolipoyl dehydrogenase: lpd-1 (CT1298).
* Propanoate <=> Propanoyl phosphate. ATP + Propanoate <=> ADP + Propanoyl phosphate (R01353, EC 2.7.2.1). Catalysed by acetate kinase: ackA (CT1525).
* Acetyl-CoA => Malonyl-CoA. ATP + Acetyl-CoA + HCO3- <=> ADP + Orthophosphate + Malonyl-CoA (R00742, EC 6.4.1.2). Catalysed by acetyl-CoA carboxylase, biotin carboxylase subunit: accC (CT0157); acetyl-CoA carboxylase carboxyl transferase subunit alpha: accA (CT0161); acetyl-CoA carboxylase carboxyl transferase subunit beta: accD (CT1555); acetyl-CoA carboxylase biotin carboxyl carrier protein: accB (CT0158).
* Succinate <=> Succinyl-CoA. ATP + Succinate + CoA <=> ADP + Orthophosphate + Succinyl-CoA (R00405, EC 6.2.1.5). Catalysed by succinyl-CoA synthetase alpha subunit: sucD (CT0269); succinyl-CoA synthetase beta subunit: sucC (CT0380).

## Compounds on the reference map, across all species
Acetyl-CoA; Oxaloacetate; Succinate; Thiamin diphosphate; Malonyl-CoA; Succinyl-CoA; beta-Alanine; Propanoyl-CoA; 2-Oxobutanoate; Glycerone phosphate; Propanoate; (S)-Lactate; 3-Oxopropanoate; (S)-Lactaldehyde; Propanal; Acrylic acid; Methylglyoxal; Propane-1,2-diol; (S)-Methylmalonyl-CoA; Propynoate; Lactoyl-CoA; Propenoyl-CoA; 3-Hydroxypropanoate; (R)-Methylmalonyl-CoA; Methylmalonate; 2-Methylcitrate; beta-Alanyl-CoA; Propanoyl phosphate; (Z)-But-2-ene-1,2,3-tricarboxylate; (2S,3R)-3-Hydroxybutane-1,2,3-tricarboxylate; Hydroxyacetone; 3-Hydroxypropionyl-CoA; Propane-1-ol; Propionyladenylate; 2-Hydroxybutanoic acid; 3-Oxopropionyl-CoA; (S)-Methylmalonate semialdehyde; Enzyme N6-(lipoyl)lysine; Enzyme N6-(dihydrolipoyl)lysine; 2-(alpha-Hydroxypropyl)thiamine diphosphate; Enzyme N6-(S-propyldihydrolipoyl)lysine; 2-Methyl-trans-aconitate

This pathway is Propanoate metabolism - Chlorobaculum tepidum.
KEGG pathway cte00640
Class: Metabolism > Carbohydrate metabolism

## Related pathways
* Glycolysis / Gluconeogenesis; Citrate cycle (TCA cycle); Glycine, serine and threonine metabolism; Cysteine and methionine metabolism; Valine, leucine and isoleucine degradation; beta-Alanine metabolism; Pyruvate metabolism; C5-Branched dibasic acid metabolism; Pantothenate and CoA biosynthesis
